# Glycolysis / Gluconeogenesis - Xanthomonas arboricola
KEGG pathway xar00010
Organism: Xanthomonas arboricola (Prokaryotes > Bacteria > other Gammaproteobacteria > Xanthomonas)
Genes are placed on KEGG's reference pathway by orthology. The organism may not use every step.
Class: Metabolism > Carbohydrate metabolism

Glycolysis is the process of converting glucose into pyruvate and generating small amounts of ATP (energy) and NADH (reducing power). It is a central pathway that produces important precursor metabolites: six-carbon compounds of glucose-6P and fructose-6P and three-carbon compounds of glycerone-P, glyceraldehyde-3P, glycerate-3P, phosphoenolpyruvate, and pyruvate. Acetyl-CoA, another important precursor metabolite, is produced by oxidative decarboxylation of pyruvate. When the enzyme genes of this pathway are examined in completely sequenced genomes, the reaction steps of three-carbon compounds from glycerone-P to pyruvate form a conserved core module, which is found in almost all organisms and which sometimes contains operon structures in bacterial genomes. Gluconeogenesis is a synthesis pathway of glucose from noncarbohydrate precursors. It is essentially a reversal of glycolysis with minor variations of alternative paths.

Glycolysis (Embden-Meyerhof pathway), glucose => pyruvate (module M00001, complete in this genome):
1. alpha-D-Glucose => alpha-D-Glucose 6-phosphate. ATP + alpha-D-Glucose <=> ADP + alpha-D-Glucose 6-phosphate (R01786, EC 2.7.1.2). Catalysed by glucokinase: XB05_06005, XB05_10020, XB05_10300.
2. alpha-D-Glucose 6-phosphate <=> D-Fructose 6-phosphate (R13199, EC 5.3.1.9). Catalysed by glucose-6-phosphate isomerase: XB05_04000.
3. D-Fructose 6-phosphate => D-Fructose 1,6-bisphosphate. ATP + D-Fructose 6-phosphate <=> ADP + D-Fructose 1,6-bisphosphate (R00756, EC 2.7.1.11). Catalysed by ATP-dependent phosphofructokinase / diphosphate-dependent phosphofructokinase: XB05_11830.
4. D-Fructose 1,6-bisphosphate <=> Glycerone phosphate + D-Glyceraldehyde 3-phosphate (R01068, EC 4.1.2.13). Catalysed by fructose-bisphosphate aldolase, class I: XB05_11285.
5. Glycerone phosphate <=> D-Glyceraldehyde 3-phosphate. D-Glyceraldehyde 3-phosphate <=> Glycerone phosphate (R01015, EC 5.3.1.1). Catalysed by triosephosphate isomerase (TIM): XB05_08220.
6. D-Glyceraldehyde 3-phosphate <=> 3-Phospho-D-glyceroyl phosphate. D-Glyceraldehyde 3-phosphate + Orthophosphate + NAD+ <=> 3-Phospho-D-glyceroyl phosphate + NADH + H+ (R01061, EC 1.2.1.12). Catalysed by glyceraldehyde 3-phosphate dehydrogenase (phosphorylating): XB05_11330.
7. 3-Phospho-D-glyceroyl phosphate <=> 3-Phospho-D-glycerate. ATP + 3-Phospho-D-glycerate <=> ADP + 3-Phospho-D-glyceroyl phosphate (R01512, EC 2.7.2.3). Catalysed by phosphoglycerate kinase: XB05_11300.
8. 3-Phospho-D-glycerate <=> 2-Phospho-D-glycerate. 2-Phospho-D-glycerate <=> 3-Phospho-D-glycerate (R01518, EC 5.4.2.11). Catalysed by 2,3-bisphosphoglycerate-dependent phosphoglycerate mutase: gpmA (XB05_09170).
9. 2-Phospho-D-glycerate <=> Phosphoenolpyruvate. 2-Phospho-D-glycerate <=> Phosphoenolpyruvate + H2O (R00658, EC 4.2.1.11). Catalysed by enolase 1/2/3: eno (XB05_03650).
10. Phosphoenolpyruvate => Pyruvate. ATP + Pyruvate <=> ADP + Phosphoenolpyruvate (R00200, EC 2.7.1.40). Catalysed by pyruvate kinase: XB05_11290.

Pyruvate oxidation, pyruvate => acetyl-CoA (module M00307, complete in this genome):
1. Pyruvate + Thiamin diphosphate => 2-(alpha-Hydroxyethyl)thiamine diphosphate. Pyruvate + Thiamin diphosphate <=> 2-(alpha-Hydroxyethyl)thiamine diphosphate + CO2 (R00014, EC 1.2.4.1). Catalysed by pyruvate dehydrogenase E1 component: aceE (XB05_19875).
2. 2-(alpha-Hydroxyethyl)thiamine diphosphate + Enzyme N6-(lipoyl)lysine <=> [Dihydrolipoyllysine-residue acetyltransferase] S-acetyldihydrolipoyllysine + Thiamin diphosphate (R03270, EC 1.2.4.1). Catalysed by pyruvate dehydrogenase E1 component: aceE.
3. [Dihydrolipoyllysine-residue acetyltransferase] S-acetyldihydrolipoyllysine <=> Acetyl-CoA + Enzyme N6-(dihydrolipoyl)lysine. Acetyl-CoA + Enzyme N6-(dihydrolipoyl)lysine <=> CoA + [Dihydrolipoyllysine-residue acetyltransferase] S-acetyldihydrolipoyllysine (R02569, EC 2.3.1.12). Catalysed by pyruvate dehydrogenase E2 component (dihydrolipoyllysine-residue acetyltransferase): XB05_13110.
* Alternative to steps 1-3: Pyruvate => Acetyl-CoA. Pyruvate + CoA + NAD+ <=> Acetyl-CoA + CO2 + NADH + H+ (R00209, EC 1.2.1.104). Catalysed by pyruvate dehydrogenase E1 component: aceE; dihydrolipoyl dehydrogenase: XB05_13100, XB05_02770; pyruvate dehydrogenase E2 component (dihydrolipoyllysine-residue acetyltransferase): XB05_13110.
4. Enzyme N6-(dihydrolipoyl)lysine <=> Enzyme N6-(lipoyl)lysine. Enzyme N6-(dihydrolipoyl)lysine + NAD+ <=> Enzyme N6-(lipoyl)lysine + NADH + H+ (R07618, EC 1.8.1.4). Catalysed by dihydrolipoyl dehydrogenase: XB05_13100, XB05_02770.

Further reactions:
* D-Fructose 1,6-bisphosphate => D-Fructose 6-phosphate. D-Fructose 1,6-bisphosphate + H2O <=> D-Fructose 6-phosphate + Orthophosphate (R00762, EC 3.1.3.11). Catalysed by fructose-1,6-bisphosphatase I: XB05_17195.
* alpha-D-Glucose <=> beta-D-Glucose (R01602, EC 5.1.3.3). Catalysed by aldose 1-epimerase: XB05_01230.
* beta-D-Glucose => beta-D-Glucose 6-phosphate. ATP + beta-D-Glucose <=> ADP + beta-D-Glucose 6-phosphate (R01600, EC 2.7.1.2). Catalysed by glucokinase: XB05_06005, XB05_10020, XB05_10300.
* alpha-D-Glucose 6-phosphate <=> beta-D-Glucose 6-phosphate (R02739, EC 5.1.3.15, 5.3.1.9). Catalysed by glucose-6-phosphate 1-epimerase: XB05_16345; glucose-6-phosphate isomerase: XB05_04000.
* alpha-D-Glucose 6-phosphate <=> beta-D-Fructose 6-phosphate (R02740, EC 5.3.1.9). Catalysed by glucose-6-phosphate isomerase: XB05_04000.
* D-Fructose 6-phosphate <=> D-Fructose 1,6-bisphosphate. Diphosphate + D-Fructose 6-phosphate <=> Orthophosphate + D-Fructose 1,6-bisphosphate (R00764, EC 2.7.1.90). Catalysed by ATP-dependent phosphofructokinase / diphosphate-dependent phosphofructokinase: XB05_11830.
* Pyruvate <=> Phosphoenolpyruvate. ATP + Pyruvate + H2O <=> AMP + Phosphoenolpyruvate + Orthophosphate (R00199, EC 2.7.9.2). Catalysed by pyruvate, water dikinase: XB05_06150.
* Acetate => Acetyl-CoA. ATP + Acetate + CoA <=> AMP + Diphosphate + Acetyl-CoA (R00235, EC 6.2.1.1). Catalysed by acetyl-CoA synthetase: XB05_15810.
* Acetaldehyde <=> Acetate. Acetaldehyde + NAD+ + H2O <=> Acetate + NADH + H+ (R00710, EC 1.2.1.3). Catalysed by aldehyde dehydrogenase (NAD+): XB05_21260.
* Acetaldehyde <=> Acetate. Acetaldehyde + NADP+ + H2O <=> Acetate + NADPH + H+ (R00711, EC 1.2.1.-). Catalysed by aldehyde dehydrogenase: XB05_17220.
* Ethanol <=> Acetaldehyde. Ethanol + NADP+ <=> Acetaldehyde + NADPH + H+ (R00746, EC 1.1.1.2). Catalysed by alcohol dehydrogenase (NADP+): XB05_16870.
* Ethanol <=> Acetaldehyde. Ethanol + NAD+ <=> Acetaldehyde + NADH + H+ (R00754, EC 1.1.1.1). Catalysed by S-(hydroxymethyl)glutathione dehydrogenase / alcohol dehydrogenase: XB05_20520, XB05_12170; alcohol dehydrogenase, propanol-preferring: XB05_17225.
* D-Glucose 1-phosphate => alpha-D-Glucose. D-Glucose 1-phosphate + H2O <=> alpha-D-Glucose + Orthophosphate (R00947, EC 3.1.3.10). Catalysed by glucose-1-phosphatase: XB05_11770.
* D-Glucose 1-phosphate <=> alpha-D-Glucose 6-phosphate (R00959, EC 5.4.2.2). Catalysed by phosphomannomutase / phosphoglucomutase: XB05_12715, XB05_14520.

Modules complete in this genome:
* Glycolysis, core module involving three-carbon compounds (M00002)
* Glycolysis (Embden-Meyerhof pathway), glucose => pyruvate (M00001)
* Pyruvate oxidation, pyruvate => acetyl-CoA (M00307)
